Lipoic acid metabolism - Asparagus officinalis (garden asparagus)
KEGG pathway aof00785
Organism: Asparagus officinalis (garden asparagus) (Eukaryotes > Plants > Monocots > Asparagus family)
Derived from the reference map by orthology, which does not show that the pathway is active here.
Only part of this genome's gene assignments is listed here.
Class: Metabolism > Metabolism of cofactors and vitamins

[Pyruvate oxidation, pyruvate => acetyl-CoA (module M00307, complete in this genome)]
1) Pyruvate + Thiamin diphosphate => 2-(alpha-Hydroxyethyl)thiamine diphosphate. Pyruvate + Thiamin diphosphate <=> 2-(alpha-Hydroxyethyl)thiamine diphosphate + CO2 (R00014, EC 1.2.4.1). Catalysed by pyruvate dehydrogenase E1 component subunit alpha: 109823401, 109831496, 109837109; pyruvate dehydrogenase E1 component subunit beta: 109824238, 109825667, 109830643, 109851472.
2) 2-(alpha-Hydroxyethyl)thiamine diphosphate + Enzyme N6-(lipoyl)lysine <=> [Dihydrolipoyllysine-residue acetyltransferase] S-acetyldihydrolipoyllysine + Thiamin diphosphate (R03270, EC 1.2.4.1). Catalysed by pyruvate dehydrogenase E1 component subunit alpha: 109823401, 109831496, 109837109; pyruvate dehydrogenase E1 component subunit beta: 109824238, 109825667, 109830643, 109851472.
3) [Dihydrolipoyllysine-residue acetyltransferase] S-acetyldihydrolipoyllysine => Acetyl-CoA + Enzyme N6-(dihydrolipoyl)lysine. Acetyl-CoA + Enzyme N6-(dihydrolipoyl)lysine <=> CoA + [Dihydrolipoyllysine-residue acetyltransferase] S-acetyldihydrolipoyllysine (R02569, EC 2.3.1.12). Catalysed by pyruvate dehydrogenase E2 component (dihydrolipoyllysine-residue acetyltransferase): 109822233, 109823942, 109825621, 109837612, 109851353, 109851354.
Alternative to steps 1-3: Pyruvate => Acetyl-CoA. Pyruvate + CoA + NAD+ <=> Acetyl-CoA + CO2 + NADH + H+ (R00209, EC 1.2.1.104). Catalysed by pyruvate dehydrogenase E1 component subunit alpha: 109823401, 109831496, 109837109; pyruvate dehydrogenase E1 component subunit beta: 109824238, 109825667, 109830643, 109851472; dihydrolipoyl dehydrogenase: 109822343, 109831458, 109848592; pyruvate dehydrogenase E2 component (dihydrolipoyllysine-residue acetyltransferase): 109822233, 109823942, 109825621, 109837612, 109851353, 109851354.
4) Enzyme N6-(dihydrolipoyl)lysine <=> Enzyme N6-(lipoyl)lysine. Enzyme N6-(dihydrolipoyl)lysine + NAD+ <=> Enzyme N6-(lipoyl)lysine + NADH + H+ (R07618, EC 1.8.1.4). Catalysed by dihydrolipoyl dehydrogenase: 109822343, 109831458, 109848592.

[Lipoic acid biosynthesis, plants and bacteria, octanoyl-ACP => dihydrolipoyl-E2/H (module M00881, complete in this genome)]
1) Octanoyl-[acp] => [Lipoyl-carrier protein E2]-N6-octanoyl-L-lysine. Octanoyl-[acp] + Lipoyl-carrier protein E2 <=> [Lipoyl-carrier protein E2]-N6-octanoyl-L-lysine + Acyl-carrier protein (R12427, EC 2.3.1.181). Catalysed by lipoyl(octanoyl) transferase: 109833233.
2) [Lipoyl-carrier protein E2]-N6-octanoyl-L-lysine => Enzyme N6-(dihydrolipoyl)lysine. [Lipoyl-carrier protein E2]-N6-octanoyl-L-lysine + [Fe-S] cluster scaffold protein carrying a [4Fe-4S]2+ cluster + 2 S-Adenosyl-L-methionine + 2 Reduced [2Fe-2S] ferredoxin + 8 H+ <=> Enzyme N6-(dihydrolipoyl)lysine + [Fe-S] cluster scaffold protein + 2 Hydrogen sulfide + 4 Fe2+ + 2 L-Methionine + 2 5'-Deoxyadenosine + 2 Oxidized [2Fe-2S] ferredoxin (R12423, EC 2.8.1.8). Catalysed by lipoyl synthase: 109833075, 109833939.
3) From the substrate of step 1: Octanoyl-[acp] => [Glycine cleavage system H]-N6-octanoyl-L-lysine. Octanoyl-[acp] + Glycine cleavage system H <=> [Glycine cleavage system H]-N6-octanoyl-L-lysine + Acyl-carrier protein (R12428, EC 2.3.1.181). Catalysed by lipoyl(octanoyl) transferase: 109833233; lipoyl(octanoyl) transferase 2: 109843568, 109848978.
4) [Glycine cleavage system H]-N6-octanoyl-L-lysine => Dihydrolipoylprotein. [Glycine cleavage system H]-N6-octanoyl-L-lysine + [Fe-S] cluster scaffold protein carrying a [4Fe-4S]2+ cluster + 2 S-Adenosyl-L-methionine + 2 Reduced [2Fe-2S] ferredoxin + 8 H+ <=> Dihydrolipoylprotein + [Fe-S] cluster scaffold protein + 2 Hydrogen sulfide + 4 Fe2+ + 2 L-Methionine + 2 5'-Deoxyadenosine + 2 Oxidized [2Fe-2S] ferredoxin (R12424, EC 2.8.1.8). Catalysed by lipoyl synthase: 109833075, 109833939.

[Glycine cleavage system (module M00621, complete in this genome)]
1) Glycine + Lipoylprotein <=> [Protein]-S8-aminomethyldihydrolipoyllysine + CO2 (R03425, EC 1.4.4.2). Catalysed by glycine cleavage system P protein (glycine dehydrogenase): 109822299.
2) [Protein]-S8-aminomethyldihydrolipoyllysine + Tetrahydrofolate <=> Dihydrolipoylprotein + 5,10-Methylenetetrahydrofolate + Ammonia (R04125, EC 2.1.2.10). Catalysed by glycine cleavage system T protein (aminomethyltransferase): 109844894.
3) Dihydrolipoylprotein <=> Lipoylprotein. Dihydrolipoylprotein + NAD+ <=> Lipoylprotein + NADH + H+ (R03815, EC 1.8.1.4). Catalysed by dihydrolipoyl dehydrogenase: 109822343, 109831458, 109848592.
4) From the substrate of step 2: Glycine + Tetrahydrofolate => Ammonia + 5,10-Methylenetetrahydrofolate. Glycine + Tetrahydrofolate + NAD+ <=> 5,10-Methylenetetrahydrofolate + Ammonia + CO2 + NADH + H+ (R01221, EC 1.4.1.27). Catalysed by glycine cleavage system P protein (glycine dehydrogenase): 109822299; dihydrolipoyl dehydrogenase: 109822343, 109831458, 109848592; glycine cleavage system T protein (aminomethyltransferase): 109844894; glycine cleavage system H protein: 109822323, 109845495.

[Further reactions]
Links Enzyme N6-(dihydrolipoyl)lysine + 2-Methylpropanoyl-CoA and [Dihydrolipoyllysine-residue (2-methylpropanoyl)transferase] S-(2-methylpropanoyl)dihydrolipoyllysine. 2-Methylpropanoyl-CoA + Enzyme N6-(dihydrolipoyl)lysine <=> CoA + [Dihydrolipoyllysine-residue (2-methylpropanoyl)transferase] S-(2-methylpropanoyl)dihydrolipoyllysine (R02662, EC 2.3.1.168). Catalysed by 2-oxoisovalerate dehydrogenase E2 component (dihydrolipoyl transacylase): 109847112.
Links Enzyme N6-(dihydrolipoyl)lysine + (S)-2-Methylbutanoyl-CoA and [Dihydrolipoyllysine-residue (2-methylpropanoyl)transferase] S-(2-methylbutanoyl)dihydrolipoyllysine. (S)-2-Methylbutanoyl-CoA + Enzyme N6-(dihydrolipoyl)lysine <=> CoA + [Dihydrolipoyllysine-residue (2-methylpropanoyl)transferase] S-(2-methylbutanoyl)dihydrolipoyllysine (R03174, EC 2.3.1.168). Catalysed by 2-oxoisovalerate dehydrogenase E2 component (dihydrolipoyl transacylase): 109847112.
Links Enzyme N6-(dihydrolipoyl)lysine + 3-Methylbutanoyl-CoA and [Dihydrolipoyllysine-residue (2-methylpropanoyl)transferase] S-(3-methylbutanoyl)dihydrolipoyllysine. 3-Methylbutanoyl-CoA + Enzyme N6-(dihydrolipoyl)lysine <=> CoA + [Dihydrolipoyllysine-residue (2-methylpropanoyl)transferase] S-(3-methylbutanoyl)dihydrolipoyllysine (R04097, EC 2.3.1.168). Catalysed by 2-oxoisovalerate dehydrogenase E2 component (dihydrolipoyl transacylase): 109847112.
2-Oxoglutarate + Thiamin diphosphate => 3-Carboxy-1-hydroxypropyl-ThPP. 2-Oxoglutarate + Thiamin diphosphate <=> 3-Carboxy-1-hydroxypropyl-ThPP + CO2 (R00621, EC 1.2.4.2). Catalysed by 2-oxoglutarate dehydrogenase E1 component: 109830182, 109843241.
3-Carboxy-1-hydroxypropyl-ThPP + Enzyme N6-(lipoyl)lysine <=> [Dihydrolipoyllysine-residue succinyltransferase] S-succinyldihydrolipoyllysine + Thiamin diphosphate (R03316, EC 1.2.4.2). Catalysed by 2-oxoglutarate dehydrogenase E1 component: 109830182, 109843241.
Links Thiamin diphosphate + 3-Methyl-2-oxobutanoic acid and 2-Methyl-1-hydroxypropyl-ThPP. 3-Methyl-2-oxobutanoic acid + Thiamin diphosphate <=> 2-Methyl-1-hydroxypropyl-ThPP + CO2 (R07599, EC 1.2.4.4). Catalysed by 2-oxoisovalerate dehydrogenase E1 component subunit alpha: 109824176; 2-oxoisovalerate dehydrogenase E1 component subunit beta: 109832959.
Links 2-Methyl-1-hydroxypropyl-ThPP + Enzyme N6-(lipoyl)lysine and Thiamin diphosphate + [Dihydrolipoyllysine-residue (2-methylpropanoyl)transferase] S-(2-methylpropanoyl)dihydrolipoyllysine. 2-Methyl-1-hydroxypropyl-ThPP + Enzyme N6-(lipoyl)lysine <=> [Dihydrolipoyllysine-residue (2-methylpropanoyl)transferase] S-(2-methylpropanoyl)dihydrolipoyllysine + Thiamin diphosphate (R07600, EC 1.2.4.4). Catalysed by 2-oxoisovalerate dehydrogenase E1 component subunit alpha: 109824176; 2-oxoisovalerate dehydrogenase E1 component subunit beta: 109832959.
Links Thiamin diphosphate + 4-Methyl-2-oxopentanoate and 3-Methyl-1-hydroxybutyl-ThPP. 4-Methyl-2-oxopentanoate + Thiamin diphosphate <=> 3-Methyl-1-hydroxybutyl-ThPP + CO2 (R07601, EC 1.2.4.4). Catalysed by 2-oxoisovalerate dehydrogenase E1 component subunit alpha: 109824176; 2-oxoisovalerate dehydrogenase E1 component subunit beta: 109832959.
Links 3-Methyl-1-hydroxybutyl-ThPP + Enzyme N6-(lipoyl)lysine and Thiamin diphosphate + [Dihydrolipoyllysine-residue (2-methylpropanoyl)transferase] S-(3-methylbutanoyl)dihydrolipoyllysine. 3-Methyl-1-hydroxybutyl-ThPP + Enzyme N6-(lipoyl)lysine <=> [Dihydrolipoyllysine-residue (2-methylpropanoyl)transferase] S-(3-methylbutanoyl)dihydrolipoyllysine + Thiamin diphosphate (R07602, EC 1.2.4.4). Catalysed by 2-oxoisovalerate dehydrogenase E1 component subunit alpha: 109824176; 2-oxoisovalerate dehydrogenase E1 component subunit beta: 109832959.
Links Thiamin diphosphate + (S)-3-Methyl-2-oxopentanoic acid and 2-Methyl-1-hydroxybutyl-ThPP. (S)-3-Methyl-2-oxopentanoic acid + Thiamin diphosphate <=> 2-Methyl-1-hydroxybutyl-ThPP + CO2 (R07603, EC 1.2.4.4). Catalysed by 2-oxoisovalerate dehydrogenase E1 component subunit alpha: 109824176; 2-oxoisovalerate dehydrogenase E1 component subunit beta: 109832959.
Links 2-Methyl-1-hydroxybutyl-ThPP + Enzyme N6-(lipoyl)lysine and Thiamin diphosphate + [Dihydrolipoyllysine-residue (2-methylpropanoyl)transferase] S-(2-methylbutanoyl)dihydrolipoyllysine. 2-Methyl-1-hydroxybutyl-ThPP + Enzyme N6-(lipoyl)lysine <=> [Dihydrolipoyllysine-residue (2-methylpropanoyl)transferase] S-(2-methylbutanoyl)dihydrolipoyllysine + Thiamin diphosphate (R07604, EC 1.2.4.4). Catalysed by 2-oxoisovalerate dehydrogenase E1 component subunit alpha: 109824176; 2-oxoisovalerate dehydrogenase E1 component subunit beta: 109832959.
[Dihydrolipoyllysine-residue succinyltransferase] S-glutaryldihydrolipoyllysine => Enzyme N6-(dihydrolipoyl)lysine + Glutaryl-CoA. Glutaryl-CoA + Enzyme N6-(dihydrolipoyl)lysine <=> CoA + [Dihydrolipoyllysine-residue succinyltransferase] S-glutaryldihydrolipoyllysine (R02571, EC 2.3.1.61). Catalysed by 2-oxoglutarate dehydrogenase E2 component (dihydrolipoamide succinyltransferase): 109825699, 109830642, 109837346.
[Dihydrolipoyllysine-residue succinyltransferase] S-succinyldihydrolipoyllysine => Succinyl-CoA + Enzyme N6-(dihydrolipoyl)lysine. Succinyl-CoA + Enzyme N6-(dihydrolipoyl)lysine <=> CoA + [Dihydrolipoyllysine-residue succinyltransferase] S-succinyldihydrolipoyllysine (R02570, EC 2.3.1.61). Catalysed by 2-oxoglutarate dehydrogenase E2 component (dihydrolipoamide succinyltransferase): 109825699, 109830642, 109837346.

[Modules complete in this genome]
Glycine cleavage system (M00621)
Pyruvate oxidation, pyruvate => acetyl-CoA (M00307)
Lipoic acid biosynthesis, plants and bacteria, octanoyl-ACP => dihydrolipoyl-E2/H (M00881)
Lipoic acid biosynthesis, eukaryotes, octanoyl-ACP => dihydrolipoyl-H (M00882)
